# B4FTF8
Organism: Zea mays

Receptors in cell-cell communication lists:
- A0A1D6E610: listed by PlantPhoneDB; from orthologs
- A0A1D6E615: listed by PlantPhoneDB; from orthologs
- A0A1D6L824: listed by PlantPhoneDB; from orthologs
- A0A317YDP4: listed by PlantPhoneDB; from orthologs
- A0A317YGZ7: listed by PlantPhoneDB; from orthologs
- A0A3L6EN50: listed by PlantPhoneDB; from orthologs
- A0A3L6F8V5: listed by PlantPhoneDB; from orthologs
- A0A3L6FYS1: listed by PlantPhoneDB; from orthologs
- A0A3L6FZ42: listed by PlantPhoneDB; from orthologs
- A0A3L6G2Z7: listed by PlantPhoneDB; from orthologs
- B4F8T7: listed by PlantPhoneDB; from orthologs
- B6SYA6: listed by PlantPhoneDB; from orthologs
- C0P4E2: listed by PlantPhoneDB; from orthologs
- C0PH58: listed by PlantPhoneDB; from orthologs
- C4J0D3: listed by PlantPhoneDB; from orthologs
- LOC100191439: listed by PlantPhoneDB; from orthologs
- LOC100281741: listed by PlantPhoneDB; from orthologs
- LOC103633057: listed by PlantPhoneDB; from orthologs
- LOC103646216: listed by PlantPhoneDB; from orthologs
- WAK17 (Wall-associated receptor kinase 17): listed by PlantPhoneDB; from orthologs